Organism: Actinocatenispora comari. Proteins placed by automatic annotation (unreviewed entries).

Sub-pathway: AMP from ADP
Step 1 of 1: adenylate kinase (EC 2.7.4.3). Genes: adk (NUM_20230, A0A8J4EMK7)
  AMP + ATP = 2 ADP [RHEA:12973]

Sub-pathway: AMP from adenine
Step 1 of 1: adenine phosphoribosyltransferase (EC 2.4.2.7). Genes: apt (NUM_19470, A0A8J4EKB1)
  AMP + diphosphate = 5-phospho-alpha-D-ribose 1-diphosphate + adenine [RHEA:16609]

Pathway: AMP biosynthesis via salvage pathway (purine metabolism) in Actinocatenispora comari.
